Lipid A biosynthesis in Tateyamaria omphalii DOK1-4

Genome GCF_001969365.1 (Alphaproteobacteria); 9 of 9 orthologous groups present.

- LpxA, Acyl-[acyl carrier protein]--UDP-N-acetylglucosamine O-acyltransferase (COG1043; EC 2.3.1.129): BWR18_RS06210 (WP_076627174.1, 262 aa)
  a (3R)-hydroxyacyl-[ACP] + UDP-N-acetyl-alpha-D-glucosamine = a UDP-3-O-[(3R)-3-hydroxyacyl]-N-acetyl-alpha-D-glucosamine + holo-[ACP]
- LpxC, UDP-3-O-acyl-N-acetylglucosamine deacetylase (COG0774; EC 3.5.1.108): BWR18_RS09190 (WP_076630224.1, 307 aa)
  a UDP-3-O-[(3R)-3-hydroxyacyl]-N-acetyl-alpha-D-glucosamine + H2O = a UDP-3-O-[(3R)-3-hydroxyacyl]-alpha-D-glucosamine + acetate
- LpxD, UDP-3-O-[3-hydroxymyristoyl] glucosamine N-acyltransferase (COG1044; EC 2.3.1.191): BWR18_RS07395 (WP_076627382.1, 363 aa)
  a UDP-3-O-[(3R)-3-hydroxyacyl]-alpha-D-glucosamine + a (3R)-hydroxyacyl-[ACP] = a UDP-2-N,3-O-bis[(3R)-3-hydroxyacyl]-alpha-D-glucosamine + holo-[ACP] + H(+)
- LpxB, Lipid A disaccharide synthetase (COG0763; EC 2.4.1.182): BWR18_RS06220 (WP_083957827.1, 385 aa)
  a lipid X + a UDP-2-N,3-O-bis[(3R)-3-hydroxyacyl]-alpha-D-glucosamine = a lipid A disaccharide + UDP + H(+)
- LpxK, Tetraacyldisaccharide-1-P 4'-kinase (Lipid A 4'-kinase) (COG1663; EC 2.7.1.130): BWR18_RS15855 (WP_076629407.1, 329 aa)
  a lipid A disaccharide + ATP = a lipid IVA + ADP + H(+)
- KdsA, 3-deoxy-D-manno-octulosonic acid (KDO) 8-phosphate synthase (COG2877; EC 2.5.1.55): BWR18_RS01280 (WP_076626354.1, 277 aa)
  D-arabinose 5-phosphate + phosphoenolpyruvate + H2O = 3-deoxy-alpha-D-manno-2-octulosonate-8-phosphate + phosphate
- KdsB, CMP-2-keto-3-deoxyoctulosonic acid synthetase (COG1212; EC 2.7.7.38): BWR18_RS16885 (WP_076629600.1, 266 aa)
  3-deoxy-alpha-D-manno-oct-2-ulosonate + CTP = CMP-3-deoxy-beta-D-manno-octulosonate + diphosphate
- KdtA, 3-deoxy-D-manno-octulosonic-acid transferase (COG1519; EC 2.4.99.12;EC 2.4.99.13): BWR18_RS08925 (WP_076627647.1, 431 aa), BWR18_RS15850 (WP_076629406.1, 406 aa)
  a lipid IVA + CMP-3-deoxy-beta-D-manno-octulosonate = an alpha-Kdo-(2->6)-lipid IVA + CMP + H(+); an alpha-Kdo-(2->6)-lipid IVA + CMP-3-deoxy-beta-D-manno-octulosonate = an alpha-Kdo-(2->4)-alpha-Kdo-(2->6)-lipid IVA + CMP + H(+)
- LpxP, Palmitoleoyl-ACP: Kdo2-lipid-IV acyltransferase (COG1560; EC 2.3.1.242): BWR18_RS02190 (WP_076626506.1, 304 aa)
  (9Z)-hexadecenoyl-[ACP] + alpha-Kdo-(2->4)-alpha-Kdo-(2->6)-lipid IVA (E. coli) = (9Z)-hexadecenoyl-(Kdo)2-lipid IVA (E. coli) + holo-[ACP]
